Organism: Rattus norvegicus (translated from human by orthology)

Regulation collected from pathway and interaction resources:
A6K3Q5 activates [this gene product] [SIGNOR; PMID 23015759]
Binding partners, no direction known: A0A8I6AKU4 [HPRD, SPIKE; PMID 16169070]; A6HWM1 [HPRD, SPIKE; PMID 16169070]; A6IB96 [HPRD, SPIKE; PMID 16169070]; A6K262 [HPRD, SPIKE; PMID 16169070]; Asns [HPRD, SPIKE; PMID 16169070]; Dffa [HPRD, SPIKE; PMID 16169070]; Ecsit [HPRD, SPIKE; PMID 16169070, 17145710]; Gdf9 [HPRD, SPIKE; PMID 16169070]; Klhdc2 [HPRD, SPIKE; PMID 16169070]; Mif [HPRD, SPIKE; PMID 16169070]; Mif [HPRD, SPIKE; PMID 16169070]; Mifl2 [HPRD, SPIKE; PMID 16169070]; Msantd2 [HPRD, SPIKE; PMID 16169070, 17145710]; Mtg1 [HPRD, SPIKE; PMID 16169070]; Nbea [HPRD, SPIKE; PMID 16169070]; Pi4ka [HPRD, SPIKE; PMID 16169070]; Stk24 [HINT, IntAct, SPIKE; PMID 17353931, 18782753, 32707033, 35271311]; Wipi2 [HPRD, SPIKE; PMID 16169070]

Target: F1M6V8
Identifier: F1M6V8